A KEGG organism pathway
Organism: Trueperella pecoris (Prokaryotes > Bacteria > Actinomycetota > Trueperella)
Genes are placed on KEGG's reference pathway by orthology. The organism may not use every step.

Reaction sequence 1:
1. L-Glutamate => N-Acetyl-L-glutamate. Acetyl-CoA + L-Glutamate <=> CoA + N-Acetyl-L-glutamate (R00259, EC 2.3.1.1). Catalysed by amino-acid N-acetyltransferase: HLG82_07640; glutamate N-acetyltransferase / amino-acid N-acetyltransferase: argJ (HLG82_04210).
2. N-Acetyl-L-glutamate => N-Acetyl-L-glutamate 5-phosphate. ATP + N-Acetyl-L-glutamate <=> ADP + N-Acetyl-L-glutamate 5-phosphate (R02649, EC 2.7.2.8). Catalysed by acetylglutamate kinase: argB (HLG82_04215).
3. N-Acetyl-L-glutamate 5-phosphate => N-Acetyl-L-glutamate 5-semialdehyde. N-Acetyl-L-glutamate 5-semialdehyde + Orthophosphate + NADP+ <=> N-Acetyl-L-glutamate 5-phosphate + NADPH + H+ (R03443, EC 1.2.1.38). Catalysed by N-acetyl-gamma-glutamyl-phosphate reductase: HLG82_04205.
4. N-Acetyl-L-glutamate 5-semialdehyde => N-Acetylornithine. N-Acetylornithine + 2-Oxoglutarate <=> N-Acetyl-L-glutamate 5-semialdehyde + L-Glutamate (R02283, EC 2.6.1.11). Catalysed by acetylornithine/N-succinyldiaminopimelate aminotransferase: HLG82_04220.
5. N-Acetylornithine <=> L-Ornithine. N-Acetylornithine + L-Glutamate <=> L-Ornithine + N-Acetyl-L-glutamate (R02282, EC 2.3.1.35). Catalysed by glutamate N-acetyltransferase / amino-acid N-acetyltransferase: argJ.

Reaction sequence 2:
1. Carbamoyl phosphate + L-Ornithine => L-Citrulline. Carbamoyl phosphate + L-Ornithine <=> Orthophosphate + L-Citrulline (R01398, EC 2.1.3.3). Catalysed by ornithine carbamoyltransferase: argF (HLG82_04240).
2. L-Citrulline + L-Aspartate => N-(L-Arginino)succinate. ATP + L-Citrulline + L-Aspartate <=> AMP + Diphosphate + N-(L-Arginino)succinate (R01954, EC 6.3.4.5). Catalysed by argininosuccinate synthase: HLG82_04230.
3. N-(L-Arginino)succinate => L-Arginine + Fumarate. N-(L-Arginino)succinate <=> Fumarate + L-Arginine (R01086, EC 4.3.2.1). Catalysed by argininosuccinate lyase: argH (HLG82_04250).

Reaction sequence 3 (genes listed for only part of it):
1. Ammonia => L-Glutamine. ATP + L-Glutamate + Ammonia <=> ADP + Orthophosphate + L-Glutamine (R00253, EC 6.3.1.2). Catalysed by glutamine synthetase: glnA (HLG82_05470), HLG82_05505.
2. L-Glutamine => Carbamoyl phosphate. 2 ATP + L-Glutamine + HCO3- + H2O <=> 2 ADP + Orthophosphate + L-Glutamate + Carbamoyl phosphate (R00575, EC 6.3.5.5). Catalysed by carbamoyl-phosphate synthase large subunit: carB (HLG82_04940).
3. Carbamoyl phosphate => L-Citrulline. Reaction R01398 (argF), as in step 1 of reaction sequence 2.
4. L-Citrulline => N-(L-Arginino)succinate. Reaction R01954 (HLG82_04230), as in step 2 of reaction sequence 2.
5. N-(L-Arginino)succinate => L-Arginine. Reaction R01086 (argH), as in step 3 of reaction sequence 2.
6. L-Arginine => CO2 + Ammonia. Reaction R13308. No gene is listed for this step.

Further reactions:
L-Glutamate <=> Ammonia. L-Glutamate + NADP+ + H2O <=> 2-Oxoglutarate + Ammonia + NADPH + H+ (R00248, EC 1.4.1.4). Catalysed by glutamate dehydrogenase (NADP+): gdhA (HLG82_08580).
L-Glutamine => Ammonia. L-Glutamine + H2O <=> L-Glutamate + Ammonia (R00256, EC 6.3.5.5). Catalysed by carbamoyl-phosphate synthase large subunit: carB.
2-Oxoglutarate => L-Glutamate. L-Aspartate + 2-Oxoglutarate <=> Oxaloacetate + L-Glutamate (R00355, EC 2.6.1.1). Catalysed by aspartate aminotransferase: HLG82_02070.

Compounds on the reference map, across all species:
CO2; Ammonia; L-Glutamate; 2-Oxoglutarate; L-Aspartate; L-Arginine; L-Glutamine; L-Ornithine; Urea; Fumarate; Carbamoyl phosphate; HCO3-; L-Citrulline; N-Acetylornithine; N-Acetyl-L-glutamate; Urea-1-carboxylate; N-Acetyl-L-glutamate 5-semialdehyde; N-(L-Arginino)succinate; N-Acetyl-L-glutamate 5-phosphate; N-Acetyl-L-citrulline; LysW-L-glutamate; LysW-L-glutamyl 5-phosphate; LysW-L-glutamate 5-semialdehyde; LysW-L-ornithine

This pathway is Arginine biosynthesis - Trueperella pecoris.
KEGG pathway tpec00220
Class: Metabolism > Amino acid metabolism

Modules complete in this genome:
Ornithine biosynthesis, glutamate => ornithine (M00028)
Arginine biosynthesis, ornithine => arginine (M00844)

Related pathways:
Citrate cycle (TCA cycle); Pyrimidine metabolism; Alanine, aspartate and glutamate metabolism; Arginine and proline metabolism; D-Amino acid metabolism; Nitrogen metabolism
